# Enzyme classification > EC_2 transferases > EC_2.6 transferase transferring nitrogenous group

Organism: Allium sativum
Source: MapMan bin assignment (PLAZA 5.0)

Genes assigned to this bin (12):
Asa4G04144 Asa6G04469 Asa7G00257 Asa2G06659 Asa4G01183 Asa6G00563 Asa5G02511 Asa6G06906 Asa5G03932 Asa1G02770 Asa1G01144 Asa6G00150

Identifier: 50.2.6
Parent bin: Enzyme classification > EC_2 transferases
